fibrous dysplasia
Mus musculus, Rat Genome Database disease ontology annotations

A bone remodeling disease that results in the destruction of normal bone and replacing it with fibrous bone tissue.

Identifier: DOID:0080031
Parent terms: is a bone remodeling disease
Evidence codes: ISO sequence orthology

Genes annotated directly (1):
- Nono (non-POU-domain-containing, octamer binding protein): ISO from ClinVar PMID:25741868
